Organism: Medicago truncatula
Source: MapMan bin assignment (PLAZA 5.0)

Genes assigned to this bin (1):
- Medtr0010s0220

MapMan bin: Protein translocation > nucleus > nucleocytoplasmic transport > cargo receptor activities > import karyopherin (IMB5)
Identifier: 23.5.1.2.6
Parent bin: Protein translocation > nucleus > nucleocytoplasmic transport > cargo receptor activities
